Purine catabolism in Ruminiclostridium thermocellum ATCC 27405
Subsystem of AGORA2 Ruminiclostridium thermocellum ATCC 27405, a genome-scale metabolic model of Ruminiclostridium thermocellum ATCC 27405, version 2.01. It holds 7 reactions and 4 genes.

- 5-amino-1-(5-phospho-D-ribosyl)imidazole-4-carboxylate + proton => 5-amino-1-(5-phospho-D-ribosyl)imidazole + Carbon dioxide in the cytosol. 5aizc decarboxylase (EC 4.1.1.21), encoded by (unknown gene and purE) or purE.
- 2-deoxyadenosine + hydrogenphosphate <=> 2-Deoxy-D-ribose 1-phosphate + Adenine in the cytosol. Purine-Nucleoside Phosphorylase (Deoxyadenosine) (EC 2.4.2.1), encoded by CTHE_RS06250 or deoD.
- Deoxyguanosine + hydrogenphosphate <=> 2-Deoxy-D-ribose 1-phosphate + Guanine in the cytosol. Purine-Nucleoside Phosphorylase (Deoxyguanosine) (EC 2.4.2.1, 2.4.2.4), encoded by CTHE_RS06250 or deoD.
- Deoxyinosine + hydrogenphosphate <=> 2-Deoxy-D-ribose 1-phosphate + Hypoxanthine in the cytosol. Purine-Nucleoside Phosphorylase (Deoxyinosine) (EC 2.4.2.1, 2.4.2.4), encoded by deoD or CTHE_RS06250.
- Inosine + hydrogenphosphate <=> Hypoxanthine + alpha-D-Ribose 1-phosphate in the cytosol. Purine-Nucleoside Phosphorylase (Inosine) (EC 2.4.2.1, 2.4.2.15), encoded by deoD or CTHE_RS06250.
- Guanosine + hydrogenphosphate <=> Guanine + alpha-D-Ribose 1-phosphate in the cytosol. Purine-Nucleoside Phosphorylase (Guanosine) (EC 2.4.2.1, 2.4.2.15), encoded by CTHE_RS06250 or deoD.
- Diphosphate + Xanthosine 5-phosphate <=> 5-Phospho-alpha-D-ribose 1-diphosphate + Xanthine in the cytosol. Xanthine phosphoribosyltransferase, reversible (EC 2.4.2.22, 2.4.2.8), encoded by hpt.

Genes: purE, CTHE_RS06250, deoD, hpt